One subsystem of Gut microbiome atlas model msp_1607c, a genome-scale metabolic model of unclassified Olsenella (metagenomic species pangenome msp_1607c): 20 reactions.
The model file names no subsystems; reactions are grouped by the subsystem or pathway that their identifiers have in BiGG, VMH, KEGG or MetaCyc, so a group may be only a fragment of its pathway.

1. S-Adenosyl-L-homocysteine homocysteinylribohydrolase, EC 3.2.2.9
   H2O + S-Adenosyl-homocysteine <-> Adenine + S-Ribosylhomocysteine  (cytosol)

2. 5'-Methylthioadenosine:orthophosphate, EC 2.4.2.28
   Phosphate + H+ + 5-Methylthioadenosine <-> Adenine + methylthioribose-1-phosphate  (cytosol)

3. 5-Methylthio-5-deoxy-D-ribose-1-phosphate ketol-isomerase, EC 5.3.1.23
   methylthioribose-1-phosphate <-> methylthioribulose-1-phosphate  (cytosol)

4. S-Methyl-5-thio-D-ribulose-1-phosphate hydro-lyase, EC 4.2.1.109
   methylthioribulose-1-phosphate -> H2O + 2,3-diketo5-methylthio-1-phosphopentane  (cytosol)

5. Acetyl-CoA:L-homoserine O-acetyltransferase, EC 2.3.1.31
   Acetyl-CoA + L-Homoserine -> CoA + O-Acetyl-L-homoserine  (cytosol)

6. O-Acetyl-L-homoserine acetate-lyase (adding methanethiol), EC 2.5.1.49, 4.2.99.8, 4.2.99.10
   H2S + O-Acetyl-L-homoserine -> Acetate + H+ + Homocysteine  (cytosol)

7. 5-Methyltetrahydrofolate:L-homocysteine S-methyltransferase, EC 2.1.1.13, 2.1.1.14
   5-Methyltetrahydrofolate + Homocysteine -> L-Methionine + Tetrahydrofolate  (cytosol)

8. ATP:L-methione S-adenosyltransferase, EC 2.5.1.6
   H2O + ATP + L-Methionine <-> Phosphate + PPi + S-Adenosyl-L-methionine  (cytosol)

9. 2-keto-4-methylthiobutyrate transamination, EC 2.6.1.5, 2.6.1.57
   L-Glutamate + 4-methylthio 2-oxobutyrate <-> 2-Oxoglutarate + L-Methionine  (cytosol)

10. O-Acetyl-L-homoserine acetate-lyase (adding methanethiol), EC 2.5.1.49
   H2S2O3 + O-Acetyl-L-homoserine + trdrd -> Acetate + Sulfite + Homocysteine + trdox  (cytosol)

11. Succinyl-CoA:L-homoserine O-succinyltransferase, EC 2.3.1.46
   Succinyl-CoA + L-Homoserine -> CoA + O-Succinyl-L-homoserine  (cytosol)

12. S-Adenosylmethioninamine:putrescine 3-aminopropyltransferase, EC 2.5.1.16
   Putrescine + S-Adenosylmethioninamine -> H+ + 5-Methylthioadenosine + Spermidine  (cytosol)

13. S-Adenosylmethioninamine:putrescine 3-aminopropyltransferase, EC 2.5.1.16, 2.5.1.22
   Spermidine + S-Adenosylmethioninamine -> H+ + 5-Methylthioadenosine + Spermine  (cytosol)

14. L-Cystine Lysteine-lyase (deaminating), EC 4.4.1.1, 4.4.1.8
   H2O + L-Cystine <-> NH3 + Pyruvate + Thiocysteine  (cytosol)

15. 3-Mercaptolactate:NAD+ oxidoreductase, EC 1.1.1.27
   NADH + H+ + Mercaptopyruvate -> NAD + 3-Mercaptolactate  (cytosol)

16. L-methionine:oxidized-thioredoxin S-oxidoreductase, EC 1.8.4.13, 1.8.4.14
   L-Methionine S-oxide + trdrd -> H2O + L-Methionine + trdox  (cytosol)

17. L-cysteate bisulfite-lyase (deaminating), EC 4.4.1.25
   H2O + L-Cysteate -> NH3 + Pyruvate + Sulfite  (cytosol)

18. L-Cysteine L-homocysteine-lyase (deaminating), EC 4.1.99.1, 4.4.1.1, 4.4.1.8
   H2O + L-Cysteine -> NH3 + Pyruvate + H2S  (cytosol)

19. O3-Acetyl-L-serine acetate-lyase (adding hydrogen sulfide), EC 2.5.1.47, 2.5.1.65, 4.2.99.8
   H2S + O-Acetyl-L-serine -> Acetate + H+ + L-Cysteine  (cytosol)

20. L-Cysteine:oxygen oxidoreductase, EC 1.13.11.20
   O2 + L-Cysteine -> H+ + 3-Sulfinoalanine  (cytosol)

Subsystem: Cysteine and methionine metabolism